(R)-pantothenate biosynthesis in Nocardioides caeni

Class: Cofactor biosynthesis. Proteins placed by automatic annotation (unreviewed entries).

Sub-pathway: (R)-pantoate from 3-methyl-2-oxobutanoate
Step 1 of 2: 3-methyl-2-oxobutanoate hydroxymethyltransferase (EC 2.1.2.11). Genes: panB (E9934_07035, A0A4S8NH60)
  (6R)-5,10-methylene-5,6,7,8-tetrahydrofolate + 3-methyl-2-oxobutanoate + H2O = 2-dehydropantoate + (6S)-5,6,7,8-tetrahydrofolate [RHEA:11824]

Sub-pathway: beta-alanine from L-aspartate
Step 1 of 1: aspartate 1-decarboxylase (EC 4.1.1.11). Genes: panD (E9934_11175, A0A4S8NAK0)
  L-aspartate + H(+) = beta-alanine + CO2 [RHEA:19497]

Sub-pathway: (R)-pantothenate from (R)-pantoate and beta-alanine
Step 1 of 1: pantoate--beta-alanine ligase (AMP-forming) (EC 6.3.2.1). Genes: panC (E9934_11170, A0A4S8N9N9)
  (R)-pantoate + beta-alanine + ATP = (R)-pantothenate + AMP + diphosphate + H(+) [RHEA:10912]
